A KEGG organism pathway
Organism: Natronomonas salina (Prokaryotes > Archaea > Methanobacteriota > Natronomonas)
The steps and any description are KEGG's general ones. This genome's genes are matched to them by orthology.

Reactions:
  L-Tyrosine <=> 3-(4-Hydroxyphenyl)pyruvate. L-Tyrosine + 2-Oxoglutarate <=> 3-(4-Hydroxyphenyl)pyruvate + L-Glutamate (R00734, EC 2.6.1.1, 2.6.1.9). Catalysed by aspartate aminotransferase: HWV07_05100, HWV07_06240, HWV07_14090; histidinol-phosphate aminotransferase: HWV07_00770.
  L-Tyrosine => Tyramine. L-Tyrosine <=> Tyramine + CO2 (R00736, EC 4.1.1.25). Catalysed by tyrosine decarboxylase / aspartate 1-decarboxylase: mfnA (HWV07_06010).
  2,4-Dihydroxyhept-2-enedioate => Succinate semialdehyde. Succinate semialdehyde + Pyruvate <=> 2,4-Dihydroxyhept-2-enedioate (R01647, EC 4.1.2.52). Catalysed by 4-hydroxy-2-oxoheptanedioate aldolase: HWV07_02915, HWV07_12000.
  Succinate semialdehyde => Succinate. Succinate semialdehyde + NAD+ + H2O <=> Succinate + NADH + H+ (R00713, EC 1.2.1.16). Catalysed by succinate-semialdehyde dehydrogenase / glutarate-semialdehyde dehydrogenase: HWV07_03590, HWV07_04640.
  Succinate semialdehyde => Succinate. Succinate semialdehyde + NADP+ + H2O <=> Succinate + NADPH + H+ (R00714, EC 1.2.1.16, 1.2.1.79). Catalysed by succinate-semialdehyde dehydrogenase / glutarate-semialdehyde dehydrogenase: HWV07_03590, HWV07_04640.
  3,4-Dihydroxyphenylethyleneglycol <=> 3,4-Dihydroxymandelaldehyde. 3,4-Dihydroxyphenylethyleneglycol + NAD+ <=> 3,4-Dihydroxymandelaldehyde + NADH + H+ (R04880, EC 1.1.1.1). Catalysed by alcohol dehydrogenase: HWV07_07595; alcohol dehydrogenase, propanol-preferring: HWV07_05920.

The pathway described above: Tyrosine metabolism - Natronomonas salina
KEGG pathway nsal00350
Class: Metabolism > Amino acid metabolism
